Central Metabolism in Echinicola pacifica DSM 19836
Subsystem of EMBL GEMs Echinicola pacifica DSM 19836, a genome-scale metabolic model of Echinicola pacifica DSM 19836. It holds 5 reactions and 10 genes.
The model file names no subsystems; reactions are grouped by the subsystem or pathway that their identifiers have in BiGG, VMH, KEGG or MetaCyc, so a group may be only a fragment of its pathway.

1. Glycerol-3-phosphate dehydrogenase (FAD) (G3PD), EC 1.1.99.5
   FAD + Glycerol 3-phosphate → Dihydroxyacetone phosphate + FADH2  (cytosol)
   Genes: WP_018475274.1

2. Inositol 2-dehydrogenase (INS2D), EC 1.1.1.18
   Myo-Inositol + NAD+ → H+ + NADH + 2-Inosose  (cytosol)
   Genes: WP_018472426.1 or WP_018474144.1 or WP_018475212.1

3. 3-oxoacid CoA-transferase (Succinyl-CoA: acetoacetate) (OCOAT1), EC 2.8.3.5
   Acetoacetate + Succinyl-CoA → Acetoacetyl-CoA + Succinate  (cytosol)
   Genes: WP_018474868.1 or WP_018474869.1 or (WP_018474868.1 and WP_018474869.1)

4. Fumarate reductase / succinate dehydrogenase (irreversible) (periplasmic, membrane potential dissipating) (FRD2rpp)
   Menaquinone 8 [cytosol] + Succinate [cytosol] + 2 H+ [periplasm] → Fumarate [cytosol] + 2 H+ [cytosol] + Menaquinol 8 [cytosol]
   Genes: WP_018474517.1 and WP_018474518.1 and WP_026235890.1

5. Pyruvate,phosphate dikinase. (PPDK), EC 2.7.9.1
   ATP + Phosphate + Pyruvate → AMP + H+ + Phosphoenolpyruvate + Diphosphate  (cytosol)
   Genes: WP_018475774.1